A KEGG organism pathway
Organism: Rhinopithecus roxellana (golden snub-nosed monkey) (Eukaryotes > Animals > Mammals > Primates)
Derived from the reference map by orthology, which does not show that the pathway is active here.

Reaction sequence 1:
1) L-Lysine => N6-(L-1,3-Dicarboxypropyl)-L-lysine. N6-(L-1,3-Dicarboxypropyl)-L-lysine + NADP+ + H2O <=> L-Lysine + 2-Oxoglutarate + NADPH + H+ (R00716, EC 1.5.1.8). Catalysed by alpha-aminoadipic semialdehyde synthase: AASS (104657067).
2) N6-(L-1,3-Dicarboxypropyl)-L-lysine <=> L-2-Aminoadipate 6-semialdehyde. N6-(L-1,3-Dicarboxypropyl)-L-lysine + NAD+ + H2O <=> L-Glutamate + L-2-Aminoadipate 6-semialdehyde + NADH + H+ (R02313, EC 1.5.1.9). Catalysed by alpha-aminoadipic semialdehyde synthase: AASS.
3) L-2-Aminoadipate 6-semialdehyde => L-2-Aminoadipate. L-2-Aminoadipate 6-semialdehyde + NAD+ + H2O <=> L-2-Aminoadipate + NADH + H+ (R03102, EC 1.2.1.31). Catalysed by aldehyde dehydrogenase family 7 member A1: ALDH7A1 (104677423). Alternatively: L-2-Aminoadipate 6-semialdehyde + NADP+ + H2O <=> L-2-Aminoadipate + NADPH + H+ (R03103, EC 1.2.1.31). Catalysed by aldehyde dehydrogenase family 7 member A1: ALDH7A1.
4) L-2-Aminoadipate <=> 2-Oxoadipate. L-2-Aminoadipate + 2-Oxoglutarate <=> 2-Oxoadipate + L-Glutamate (R01939, EC 2.6.1.39). Catalysed by kynurenine/2-aminoadipate aminotransferase: AADAT (104662870).
5) 2-Oxoadipate + Enzyme N6-(lipoyl)lysine => [Dihydrolipoyllysine-residue succinyltransferase] S-glutaryldihydrolipoyllysine. 2-Oxoadipate + Enzyme N6-(lipoyl)lysine <=> [Dihydrolipoyllysine-residue succinyltransferase] S-glutaryldihydrolipoyllysine + CO2 (R01940, EC 1.2.4.-). Catalysed by 2-oxoadipate dehydrogenase E1 component: DHTKD1 (104664886). Alternatively: 2-Oxoadipate + Thiamin diphosphate <=> 4-Carboxy-1-hydroxybutyryl-ThPP + CO2 (R13166, EC 1.2.4.-). Catalysed by 2-oxoadipate dehydrogenase E1 component: DHTKD1. Then: 4-Carboxy-1-hydroxybutyryl-ThPP + Enzyme N6-(lipoyl)lysine <=> [Dihydrolipoyllysine-residue succinyltransferase] S-glutaryldihydrolipoyllysine + Thiamin diphosphate (R13167, EC 1.2.4.-). Catalysed by 2-oxoadipate dehydrogenase E1 component: DHTKD1.
6) [Dihydrolipoyllysine-residue succinyltransferase] S-glutaryldihydrolipoyllysine => Glutaryl-CoA. Glutaryl-CoA + Enzyme N6-(dihydrolipoyl)lysine <=> CoA + [Dihydrolipoyllysine-residue succinyltransferase] S-glutaryldihydrolipoyllysine (R02571, EC 2.3.1.61). Catalysed by 2-oxoglutarate dehydrogenase E2 component (dihydrolipoamide succinyltransferase): DLST (104677580).
* Alternative to steps 5-6: 2-Oxoadipate => Glutaryl-CoA. 2-Oxoadipate + CoA + NAD+ <=> Glutaryl-CoA + CO2 + NADH + H+ (R01933, EC 1.2.1.-). Catalysed by dihydrolipoyl dehydrogenase: DLD (104677414); 2-oxoglutarate dehydrogenase E2 component (dihydrolipoamide succinyltransferase): DLST; 2-oxoadipate dehydrogenase E1 component: DHTKD1.
7) New starting compound: Enzyme N6-(dihydrolipoyl)lysine => Enzyme N6-(lipoyl)lysine. Enzyme N6-(dihydrolipoyl)lysine + NAD+ <=> Enzyme N6-(lipoyl)lysine + NADH + H+ (R07618, EC 1.8.1.4). Catalysed by dihydrolipoyl dehydrogenase: DLD.
8) From the product of step 6: Glutaryl-CoA => Crotonoyl-CoA. Glutaryl-CoA + Electron-transferring flavoprotein <=> Crotonoyl-CoA + Reduced electron-transferring flavoprotein + CO2 (R02488, EC 1.3.8.6). Catalysed by glutaryl-CoA dehydrogenase: GCDH (104661082).
9) Crotonoyl-CoA => (S)-3-Hydroxybutanoyl-CoA. (S)-3-Hydroxybutanoyl-CoA <=> Crotonoyl-CoA + H2O (R03026, EC 4.2.1.17). Catalysed by enoyl-CoA hydratase: ECHS1 (104677652); enoyl-CoA hydratase / 3-hydroxyacyl-CoA dehydrogenase / 3,2-trans-enoyl-CoA isomerase: EHHADH (104672740); enoyl-CoA hydratase / long-chain 3-hydroxyacyl-CoA dehydrogenase: HADHA (104677892).
10) (S)-3-Hydroxybutanoyl-CoA <=> Acetoacetyl-CoA. (S)-3-Hydroxybutanoyl-CoA + NAD+ <=> Acetoacetyl-CoA + NADH + H+ (R01975, EC 1.1.1.35). Catalysed by 3-hydroxyacyl-CoA dehydrogenase: HADH (104670046); enoyl-CoA hydratase / 3-hydroxyacyl-CoA dehydrogenase / 3,2-trans-enoyl-CoA isomerase: EHHADH.

Further reactions:
* Acetoacetyl-CoA => Acetyl-CoA. 2 Acetyl-CoA <=> CoA + Acetoacetyl-CoA (R00238, EC 2.3.1.9). Catalysed by acetyl-CoA C-acetyltransferase: ACAT1 (104660484), ACAT2 (104666422).
* L-Pipecolate => (S)-2,3,4,5-Tetrahydropyridine-2-carboxylate. L-Pipecolate + Oxygen <=> (S)-2,3,4,5-Tetrahydropyridine-2-carboxylate + Hydrogen peroxide (R02204, EC 1.5.3.7). Catalysed by sarcosine oxidase / L-pipecolate oxidase: PIPOX (104674115).
* Protein lysine => Procollagen 5-hydroxy-L-lysine. Protein lysine + 2-Oxoglutarate + Oxygen <=> Procollagen 5-hydroxy-L-lysine + Succinate + CO2 (R03376, EC 1.14.11.4). Catalysed by procollagen-lysine,2-oxoglutarate 5-dioxygenase 1: PLOD1 (104657553); procollagen-lysine,2-oxoglutarate 5-dioxygenase 2: PLOD2 (104662391); lysyl hydroxylase/galactosyltransferase/glucosyltransferase: PLOD3 (104681188).
* Procollagen 5-hydroxy-L-lysine => 5-(D-Galactosyloxy)-L-lysine-procollagen. UDP-alpha-D-galactose + Procollagen 5-hydroxy-L-lysine <=> UDP + 5-(D-Galactosyloxy)-L-lysine-procollagen (R03380, EC 2.4.1.50). Catalysed by collagen beta-1,O-galactosyltransferase: COLGALT1 (104660965), COLGALT2 (104666808); lysyl hydroxylase/galactosyltransferase/glucosyltransferase: PLOD3.
* L-Hydroxylysine => 5-Phosphooxy-L-lysine. GTP + L-Hydroxylysine <=> GDP + 5-Phosphooxy-L-lysine (R03378, EC 2.7.1.81). Catalysed by hydroxylysine kinase: HYKK (104677979).
* 5-Phosphooxy-L-lysine => L-2-Aminoadipate 6-semialdehyde. 5-Phosphooxy-L-lysine + H2O <=> L-2-Aminoadipate 6-semialdehyde + Ammonia + Orthophosphate (R10270, EC 4.2.3.134). Catalysed by 5-phosphonooxy-L-lysine phospho-lyase: PHYKPL (104661301).
* Protein lysine => Protein N6-methyl-L-lysine. Protein lysine + S-Adenosyl-L-methionine <=> Protein N6-methyl-L-lysine + S-Adenosyl-L-homocysteine (R03875, EC 2.1.1.354, 2.1.1.355, 2.1.1.356, 2.1.1.357, 2.1.1.359, 2.1.1.360, 2.1.1.361, 2.1.1.364, 2.1.1.367, 2.1.1.370, 2.1.1.371, 2.1.1.60). Catalysed by [histone H3]-lysine9 N-methyltransferase (ecotropic virus integration site 1 protein): MECOM (104677766); [histone H3]-lysine4 N-trimethyltransferase ASH1L: ASH1L (104659604); [histone H3]-lysine4 N-trimethyltransferase MLL1: KMT2A (104665589); [histone H3]-lysine4 N-trimethyltransferase MLL2: KMT2D (104679726); [histone H3]-lysine4 N-trimethyltransferase MLL3: KMT2C (104678716); [histone H3]-lysine4 N-trimethyltransferase MLL5: KMT2E (104675848); [histone H3]-lysine9 N-trimethyltransferase SUV39H: SUV39H1 (104660660), SUV39H2 (104664471); [histone H3]-lysine9 N-trimethyltransferase EHMT: EHMT1 (104669606), EHMT2 (104678126); [histone H3]-lysine4 N-trimethyltransferase SETD1: SETD1A (104661596), SETD1B (104666361); [histone H3]-lysine36 N-trimethyltransferase: SETD2 (104671311); [histone H3]-lysine36 N-dimethyltransferase NSD2: NSD2 (104678937); [histone H3]-lysine4 N-dimethyltransferase / [histone H3]-lysine27 N-dimethyltransferase: NSD3 (104679642); [histone H3]-lysine4/36 N-trimethyltransferase SMYD: SMYD1 (104674171), SMYD2 (104669844), SMYD3 (104676513); [histone H3]-lysine79 N-trimethyltransferase: DOT1L (104671393); [histone H4]-lysine20 N-methyltransferase SETD8: KMT5A (104666320); [histone H3]-lysine27 N-trimethyltransferase EZH2: EZH2 (104667012); [histone H3]-lysine4 N-methyltransferase: SETD7 (104654337); [histone H3]-lysine9 N-trimethyltransferase PRDM2: PRDM2 (104674046); [histone H3]-lysine36 N-dimethyltransferase SETMAR: 104664288; [histone H3]-lysine4 N-trimethyltransferase MLL4: KMT2B (104667085); [histone H3]-lysine36 N-dimethyltransferase NSD1: NSD1 (104680450); [histone H3]-lysine27 N-trimethyltransferase EZH1: EZH1 (104680126); [histone H3]-lysine9 N-trimethyltransferase SETDB2: SETDB2 (104662745); calmodulin-lysine N-methyltransferase: CAMKMT (104656810); [histone H4]-lysine20 N-methyltransferase PRDM6: PRDM6 (104660930); [histone H3]-lysine4 N-trimethyltransferase PRDM7/9: PRDM7 (104674292), 104677903; [histone H3]-lysine9 N-methyltransferase: PRDM16 (104661346).
* Protein N6-methyl-L-lysine => Protein N6,N6-dimethyl-L-lysine. S-Adenosyl-L-methionine + Protein N6-methyl-L-lysine <=> S-Adenosyl-L-homocysteine + Protein N6,N6-dimethyl-L-lysine (R04866, EC 2.1.1.354, 2.1.1.355, 2.1.1.356, 2.1.1.357, 2.1.1.359, 2.1.1.360, 2.1.1.362, 2.1.1.370, 2.1.1.371, 2.1.1.60). Catalysed by [histone H3]-lysine4 N-trimethyltransferase ASH1L: ASH1L; [histone H3]-lysine4 N-trimethyltransferase MLL1: KMT2A; [histone H3]-lysine4 N-trimethyltransferase MLL2: KMT2D; [histone H3]-lysine4 N-trimethyltransferase MLL3: KMT2C; [histone H3]-lysine4 N-trimethyltransferase MLL5: KMT2E; [histone H3]-lysine9 N-trimethyltransferase SUV39H: SUV39H1, SUV39H2; [histone H3]-lysine9 N-trimethyltransferase EHMT: EHMT1, EHMT2; [histone H3]-lysine4 N-trimethyltransferase SETD1: SETD1A, SETD1B; [histone H3]-lysine36 N-trimethyltransferase: SETD2; [histone H3]-lysine36 N-dimethyltransferase NSD2: NSD2; [histone H3]-lysine4 N-dimethyltransferase / [histone H3]-lysine27 N-dimethyltransferase: NSD3; [histone H3]-lysine4/36 N-trimethyltransferase SMYD: SMYD1, SMYD2, SMYD3; [histone H3]-lysine79 N-trimethyltransferase: DOT1L; [histone H4]-N-methyl-L-lysine20 N-methyltransferase: KMT5B (104664716), KMT5C (104674764); [histone H3]-lysine27 N-trimethyltransferase EZH2: EZH2; [histone H3]-lysine9 N-trimethyltransferase PRDM2: PRDM2; [histone H3]-lysine36 N-dimethyltransferase SETMAR: 104664288; [histone H3]-lysine4 N-trimethyltransferase MLL4: KMT2B; [histone H3]-lysine36 N-dimethyltransferase NSD1: NSD1; [histone H3]-lysine27 N-trimethyltransferase EZH1: EZH1; [histone H3]-lysine9 N-trimethyltransferase SETDB2: SETDB2; calmodulin-lysine N-methyltransferase: CAMKMT; [histone H3]-lysine4 N-trimethyltransferase PRDM7/9: PRDM7, 104677903.
* Protein N6,N6-dimethyl-L-lysine => Protein N6,N6,N6-trimethyl-L-lysine. S-Adenosyl-L-methionine + Protein N6,N6-dimethyl-L-lysine <=> S-Adenosyl-L-homocysteine + Protein N6,N6,N6-trimethyl-L-lysine (R04867, EC 2.1.1.354, 2.1.1.355, 2.1.1.356, 2.1.1.359, 2.1.1.360, 2.1.1.366, 2.1.1.60). Catalysed by [histone H3]-lysine4 N-trimethyltransferase ASH1L: ASH1L; [histone H3]-lysine4 N-trimethyltransferase MLL1: KMT2A; [histone H3]-lysine4 N-trimethyltransferase MLL2: KMT2D; [histone H3]-lysine4 N-trimethyltransferase MLL3: KMT2C; [histone H3]-lysine4 N-trimethyltransferase MLL5: KMT2E; [histone H3]-lysine9 N-trimethyltransferase SUV39H: SUV39H1, SUV39H2; [histone H3]-lysine9 N-trimethyltransferase EHMT: EHMT1, EHMT2; [histone H3]-N6,N6-dimethyl-lysine9 N-methyltransferase: SETDB1 (104681064); [histone H3]-lysine4 N-trimethyltransferase SETD1: SETD1A, SETD1B; [histone H3]-lysine36 N-trimethyltransferase: SETD2; [histone H3]-lysine36 N-dimethyltransferase NSD2: NSD2; [histone H3]-lysine4 N-dimethyltransferase / [histone H3]-lysine27 N-dimethyltransferase: NSD3; [histone H3]-lysine4/36 N-trimethyltransferase SMYD: SMYD1, SMYD2, SMYD3; [histone H3]-lysine79 N-trimethyltransferase: DOT1L; [histone H3]-lysine27 N-trimethyltransferase EZH2: EZH2; [histone H3]-lysine9 N-trimethyltransferase PRDM2: PRDM2; [histone H3]-lysine4 N-trimethyltransferase MLL4: KMT2B; [histone H3]-lysine36 N-dimethyltransferase NSD1: NSD1; [histone H3]-lysine27 N-trimethyltransferase EZH1: EZH1; [histone H3]-lysine9 N-trimethyltransferase SETDB2: SETDB2; calmodulin-lysine N-methyltransferase: CAMKMT; [histone H3]-lysine4 N-trimethyltransferase PRDM7/9: PRDM7, 104677903.
* N6,N6,N6-Trimethyl-L-lysine => (3S)-3-Hydroxy-N6,N6,N6-trimethyl-L-lysine. N6,N6,N6-Trimethyl-L-lysine + 2-Oxoglutarate + Oxygen <=> (3S)-3-Hydroxy-N6,N6,N6-trimethyl-L-lysine + Succinate + CO2 (R03451, EC 1.14.11.8). Catalysed by trimethyllysine dioxygenase: TMLHE (104662412).
* 4-Trimethylammoniobutanal => 4-Trimethylammoniobutanoate. 4-Trimethylammoniobutanal + NAD+ + H2O <=> 4-Trimethylammoniobutanoate + NADH + H+ (R03283, EC 1.2.1.3, 1.2.1.47). Catalysed by aldehyde dehydrogenase (NAD+): ALDH2 (104674556), ALDH3A2 (104663275), ALDH1B1 (104667527); aldehyde dehydrogenase family 9 member A1: ALDH9A1 (104670179); aldehyde dehydrogenase family 7 member A1: ALDH7A1.
* 4-Trimethylammoniobutanoate => Carnitine. 4-Trimethylammoniobutanoate + 2-Oxoglutarate + Oxygen <=> Carnitine + Succinate + CO2 (R02397, EC 1.14.11.1). Catalysed by gamma-butyrobetaine dioxygenase: BBOX1 (104671120).

Compounds on the reference map, across all species:
Acetyl-CoA; 2-Oxoglutarate; Glycine; Succinate; L-Lysine; Thiamin diphosphate; Butanoyl-CoA; Acetoacetate; 2-Oxoadipate; Acetoacetyl-CoA; L-Pipecolate; 5-Aminopentanoate; N6-(L-1,3-Dicarboxypropyl)-L-lysine; (S)-2,3,4,5-Tetrahydropyridine-2-carboxylate; Carnitine; Glutarate; Glutaryl-CoA; D-Lysine; Crotonoyl-CoA; L-2-Aminoadipate; 5-Aminopentanamide; (R)-2-Hydroxyglutarate; (3S)-3,6-Diaminohexanoate; (S)-3-Hydroxybutanoyl-CoA; 4-Trimethylammoniobutanal; 4-Trimethylammoniobutanoate; (3S,5S)-3,5-Diaminohexanoate; Procollagen 5-hydroxy-L-lysine; (3S)-3-Hydroxy-N6,N6,N6-trimethyl-L-lysine; Cadaverine; Protein lysine; N6-Acetyl-L-lysine; 5-Acetamidopentanoate; (S)-2-Hydroxyglutarate; 6-Amino-2-oxohexanoate; 5-Oxopentanoate; 5-Phosphooxy-L-lysine; (S)-5-Amino-3-oxohexanoic acid; N6,N6,N6-Trimethyl-L-lysine; D-Lysopine; L-2-Aminoadipate 6-semialdehyde; Delta1-Piperideine-2-carboxylate; 5-(D-Galactosyloxy)-L-lysine-procollagen; (2R,5S)-2,5-Diaminohexanoate; L-3-Aminobutyryl-CoA; Protein N6-methyl-L-lysine; Protein N6,N6-dimethyl-L-lysine; Protein N6,N6,N6-trimethyl-L-lysine; 6-Acetamido-2-oxohexanoate; 2-Amino-5-oxohexanoate; [Dihydrolipoyllysine-residue succinyltransferase] S-glutaryldihydrolipoyllysine; 5-Aminopentanal; Enzyme N6-(lipoyl)lysine; Enzyme N6-(dihydrolipoyl)lysine; L-Hydroxylysine; 4-Carboxy-1-hydroxybutyryl-ThPP

This pathway is Lysine degradation - Rhinopithecus roxellana (golden snub-nosed monkey).
KEGG pathway rro00310
Class: Metabolism > Amino acid metabolism

Modules complete in this genome:
* Lysine degradation, lysine => saccharopine => acetoacetyl-CoA (M00032)

Related pathways:
* Citrate cycle (TCA cycle); Biotin metabolism
